# alpha-Linolenic acid metabolism - Hylemonella gracilis
KEGG pathway hgr00592
Organism: Hylemonella gracilis (Prokaryotes > Bacteria > Betaproteobacteria > Hylemonella)
The steps and any description are KEGG's general ones. This genome's genes are matched to them by orthology.
Class: Metabolism > Lipid metabolism

Reactions
3-Oxo-OPC8-CoA => OPC6-CoA. OPC6-CoA + Acetyl-CoA <=> CoA + 3-Oxo-OPC8-CoA (R07891, EC 2.3.1.16). Catalysed by acetyl-CoA acyltransferase: DW355_06185.
3-Oxo-OPC6-CoA => OPC4-CoA. OPC4-CoA + Acetyl-CoA <=> CoA + 3-Oxo-OPC6-CoA (R07895, EC 2.3.1.16). Catalysed by acetyl-CoA acyltransferase: DW355_06185.
3-Oxo-OPC4-CoA => (+)-7-Isojasmonic acid CoA. (+)-7-Isojasmonic acid CoA + Acetyl-CoA <=> CoA + 3-Oxo-OPC4-CoA (R07899, EC 2.3.1.16). Catalysed by acetyl-CoA acyltransferase: DW355_06185.
Phosphatidylcholine => (9Z,12Z,15Z)-Octadecatrienoic acid. Phosphatidylcholine + H2O <=> 1-Acyl-sn-glycero-3-phosphocholine + (9Z,12Z,15Z)-Octadecatrienoic acid (R07859, EC 3.1.1.4). Catalysed by phospholipase A1/A2: DW355_04050.
Phosphatidylcholine => (9Z,12Z,15Z)-Octadecatrienoic acid. Phosphatidylcholine + H2O <=> 2-Acyl-sn-glycero-3-phosphocholine + (9Z,12Z,15Z)-Octadecatrienoic acid (R07860, EC 3.1.1.32). Catalysed by phospholipase A1/A2: DW355_04050; cGAMP-activated phospholipase: DW355_06595.
